Solute transport > primary active transport > P-type ATPase superfamily > P5 family > P5-type cation-transporting ATPase (MIA)
Triticum aestivum, MapMan bin assignment (PLAZA 5.0)

Identifier: 24.1.2.5.1
Parent bin: Solute transport > primary active transport > P-type ATPase superfamily > P5 family

Genes assigned to this bin (3):
- LOC123181956 (probable manganese-transporting ATPase PDR2)
- LOC123132196 (probable manganese-transporting ATPase PDR2)
- LOC123055100 (probable manganese-transporting ATPase PDR2)
